# Pyrimidine metabolism - Phreatobacter aquaticus
KEGG pathway paqt00240
Organism: Phreatobacter aquaticus (Prokaryotes > Bacteria > Alphaproteobacteria > Phreatobacter)
Projected from a reference pathway through KEGG orthologs, so not all of it need apply to this organism.
Only part of this genome's gene assignments is listed here.
Class: Metabolism > Nucleotide metabolism

Pyrimidine deoxyribonucleotide biosynthesis, UDP => dTTP (module M00938, complete in this genome)
Step 1: UDP => dUDP. dUDP + Thioredoxin disulfide + H2O <=> Thioredoxin + UDP (R02018, EC 1.17.4.1). Catalysed by ribonucleoside-diphosphate reductase alpha chain: E8L99_14315, E8L99_15040; ribonucleoside-diphosphate reductase beta chain: E8L99_15035.
Step 2: dUDP <=> dUTP. ATP + dUDP <=> ADP + dUTP (R02331, EC 2.7.4.6). Catalysed by nucleoside-diphosphate kinase: E8L99_15295.
Step 3: dUTP => dUMP. dUTP + H2O <=> dUMP + Diphosphate (R02100, EC 3.6.1.23). Catalysed by dUTP diphosphatase: E8L99_08030.
Step 4: dUMP => dTMP. dUMP + 5,10-Methylenetetrahydrofolate <=> Dihydrofolate + dTMP (R02101, EC 2.1.1.45). Catalysed by thymidylate synthase: E8L99_09935.
Step 5: dTMP => dTDP. ATP + dTMP <=> ADP + dTDP (R02094, EC 2.7.4.9). Catalysed by dTMP kinase: E8L99_17730.
Step 6: dTDP <=> dTTP. ATP + dTDP <=> ADP + dTTP (R02093, EC 2.7.4.6). Catalysed by nucleoside-diphosphate kinase: E8L99_15295.

Pyrimidine ribonucleotide biosynthesis, UMP => UDP/UTP,CDP/CTP (module M00052, complete in this genome)
Step 1: UMP <=> UDP. ATP + UMP <=> ADP + UDP (R00158, EC 2.7.4.22). Catalysed by uridylate kinase: E8L99_17965.
Step 2: UDP <=> UTP. ATP + UDP <=> ADP + UTP (R00156, EC 2.7.4.6). Catalysed by nucleoside-diphosphate kinase: E8L99_15295.
Step 3: UTP => CTP. ATP + UTP + Ammonia <=> ADP + Orthophosphate + CTP (R00571, EC 6.3.4.2). Catalysed by CTP synthase: E8L99_18790. Alternatively: ATP + UTP + L-Glutamine + H2O <=> ADP + Orthophosphate + CTP + L-Glutamate (R00573, EC 6.3.4.2). Catalysed by CTP synthase: E8L99_18790.
Step 4: CTP <=> CDP. ATP + CDP <=> ADP + CTP (R00570, EC 2.7.4.6). Catalysed by nucleoside-diphosphate kinase: E8L99_15295.

Deoxyribonucleotide biosynthesis, ADP/GDP/CDP/UDP => dATP/dGTP/dCTP/dUTP (module M00053, complete in this genome)
Step 1: ADP => dADP. dADP + Thioredoxin disulfide + H2O <=> Thioredoxin + ADP (R02017, EC 1.17.4.1). Catalysed by ribonucleoside-diphosphate reductase alpha chain: E8L99_14315, E8L99_15040; ribonucleoside-diphosphate reductase beta chain: E8L99_15035.
Step 2: dADP => dATP. ATP + dADP <=> ADP + dATP (R01137, EC 2.7.4.6). Catalysed by nucleoside-diphosphate kinase: E8L99_15295.
Step 3: New starting compound: GDP => dGDP. dGDP + Thioredoxin disulfide + H2O <=> GDP + Thioredoxin (R02019, EC 1.17.4.1). Catalysed by ribonucleoside-diphosphate reductase alpha chain: E8L99_14315, E8L99_15040; ribonucleoside-diphosphate reductase beta chain: E8L99_15035.
Step 4: dGDP => dGTP. ATP + dGDP <=> ADP + dGTP (R01857, EC 2.7.4.6). Catalysed by nucleoside-diphosphate kinase: E8L99_15295.
Step 5: New starting compound: CDP => dCDP. dCDP + Thioredoxin disulfide + H2O <=> Thioredoxin + CDP (R02024, EC 1.17.4.1). Catalysed by ribonucleoside-diphosphate reductase alpha chain: E8L99_14315, E8L99_15040; ribonucleoside-diphosphate reductase beta chain: E8L99_15035.
Step 6: dCDP <=> dCTP. ATP + dCDP <=> ADP + dCTP (R02326, EC 2.7.4.6). Catalysed by nucleoside-diphosphate kinase: E8L99_15295.
Step 7: New starting compound: UDP => dUDP. Reaction R02018 (E8L99_14315, E8L99_15040, E8L99_15035), as in step 1 of module M00938.
Step 8: dUDP <=> dUTP. Reaction R02331 (E8L99_15295), as in step 2 of module M00938.

De novo pyrimidine biosynthesis, glutamine (+ PRPP) => UMP (module M00051, partly present)
Step 1: L-Glutamine => Carbamoyl phosphate. 2 ATP + L-Glutamine + HCO3- + H2O <=> 2 ADP + Orthophosphate + L-Glutamate + Carbamoyl phosphate (R00575, EC 6.3.5.5). Catalysed by carbamoyl-phosphate synthase large subunit: carB (E8L99_00075); carbamoyl-phosphate synthase small subunit: carA (E8L99_00050).
Step 2: Carbamoyl phosphate => N-Carbamoyl-L-aspartate. Carbamoyl phosphate + L-Aspartate <=> Orthophosphate + N-Carbamoyl-L-aspartate (R01397, EC 2.1.3.2). Catalysed by aspartate carbamoyltransferase catalytic subunit: E8L99_18690.
Step 3: N-Carbamoyl-L-aspartate <=> (S)-Dihydroorotate. (S)-Dihydroorotate + H2O <=> N-Carbamoyl-L-aspartate (R01993, EC 3.5.2.3). Catalysed by dihydroorotase: E8L99_00190, E8L99_01720, allB (E8L99_04590), E8L99_11105, E8L99_18695.
Step 4: (S)-Dihydroorotate <=> Orotate. (S)-Dihydroorotate + Quinone <=> Orotate + Hydroquinone (R01868, EC 1.3.5.2). Catalysed by dihydroorotate dehydrogenase: E8L99_11925.
Step 5: Orotate + 5-Phospho-alpha-D-ribose 1-diphosphate <=> Orotidine 5'-phosphate. Orotidine 5'-phosphate + Diphosphate <=> Orotate + 5-Phospho-alpha-D-ribose 1-diphosphate (R01870, EC 2.4.2.10). Catalysed by orotate phosphoribosyltransferase: E8L99_15385.
Step 6: Orotidine 5'-phosphate => UMP. Orotidine 5'-phosphate <=> UMP + CO2 (R00965, EC 4.1.1.23). Catalysed by orotidine-5'-phosphate decarboxylase: pyrF (E8L99_13705).

Pyrimidine degradation, uracil => beta-alanine, thymine => 3-aminoisobutanoate (module M00046, partly present)
Step 1: Uracil <=> 5,6-Dihydrouracil. Reaction R00978 or R00977.
Step 2: 5,6-Dihydrouracil <=> 3-Ureidopropionate. 5,6-Dihydrouracil + H2O <=> 3-Ureidopropionate (R02269, EC 3.5.2.2). Catalysed by dihydropyrimidinase: hydA (E8L99_00340), hydA (E8L99_08870), hydA (E8L99_09240), hydA (E8L99_17130).
Step 3: 3-Ureidopropionate => beta-Alanine. 3-Ureidopropionate + H2O <=> beta-Alanine + CO2 + Ammonia (R00905, EC 3.5.1.6). Catalysed by beta-ureidopropionase / N-carbamoyl-L-amino-acid hydrolase: E8L99_02450, E8L99_04900, E8L99_06040.
Step 4: New starting compound: Thymine <=> (R)-5,6-Dihydrothymine. Reaction R01415 or R11026.
Step 5: (R)-5,6-Dihydrothymine <=> (R)-3-Ureidoisobutyrate. (R)-5,6-Dihydrothymine + H2O <=> (R)-3-Ureidoisobutyrate (R03055, EC 3.5.2.2). Catalysed by dihydropyrimidinase: hydA.
Step 6: (R)-3-Ureidoisobutyrate => (R)-3-Amino-2-methylpropanoate. (R)-3-Ureidoisobutyrate + H2O <=> (R)-3-Amino-2-methylpropanoate + CO2 + Ammonia (R04666, EC 3.5.1.6). Catalysed by beta-ureidopropionase / N-carbamoyl-L-amino-acid hydrolase: E8L99_02450, E8L99_04900, E8L99_06040.

Further reactions
  Uracil => UMP. UMP + Diphosphate <=> Uracil + 5-Phospho-alpha-D-ribose 1-diphosphate (R00966, EC 2.4.2.9). Catalysed by uracil phosphoribosyltransferase: E8L99_02535.
  UMP => Uridine. UMP + H2O <=> Uridine + Orthophosphate (R00963, EC 3.1.3.5). Catalysed by 5'-nucleotidase: E8L99_13380; 5'/3'-nucleotidase: surE (E8L99_16890).
  dUMP => dUDP. ATP + dUMP <=> ADP + dUDP (R02098, EC 2.7.4.9). Catalysed by dTMP kinase: E8L99_17730.
  dUMP => Deoxyuridine. dUMP + H2O <=> Deoxyuridine + Orthophosphate (R02102, EC 3.1.3.5, 3.1.3.89). Catalysed by 5'-nucleotidase: E8L99_13380; 5'/3'-nucleotidase: surE; 5'-nucleotidase: E8L99_12435.
  Deoxyuridine <=> Uracil. Deoxyuridine + Orthophosphate <=> Uracil + 2-Deoxy-D-ribose 1-phosphate (R02484, EC 2.4.2.4). Catalysed by thymidine phosphorylase: deoA (E8L99_04830).
  dTMP => Thymidine. dTMP + H2O <=> Thymidine + Orthophosphate (R01569, EC 3.1.3.5, 3.1.3.89). Catalysed by 5'-nucleotidase: E8L99_13380; 5'/3'-nucleotidase: surE; 5'-nucleotidase: E8L99_12435.
  Thymidine <=> Thymine + 2-Deoxy-D-ribose 1-phosphate. Thymidine + Orthophosphate <=> Thymine + 2-Deoxy-D-ribose 1-phosphate (R01570, EC 2.4.2.4). Catalysed by thymidine phosphorylase: deoA.
  dTTP => dTMP. dTTP + H2O <=> dTMP + Diphosphate (R11323, EC 3.6.1.9). Catalysed by nucleoside triphosphate diphosphatase: mazG (E8L99_17745).
  UTP => UMP. UTP + H2O <=> UMP + Diphosphate (R00662, EC 3.6.1.9). Catalysed by nucleoside triphosphate diphosphatase: mazG.
  CTP => CMP. CTP + H2O <=> CMP + Diphosphate (R00515, EC 3.6.1.9). Catalysed by nucleoside triphosphate diphosphatase: mazG.
  Cytosine => Uracil. Cytosine + H2O <=> Uracil + Ammonia (R00974, EC 3.5.4.1). Catalysed by cytosine/creatinine deaminase: E8L99_04020, E8L99_14380.
  CMP => Cytidine. CMP + H2O <=> Cytidine + Orthophosphate (R00511, EC 3.1.3.5). Catalysed by 5'-nucleotidase: E8L99_13380; 5'/3'-nucleotidase: surE.
  CMP <=> CDP. ATP + CMP <=> ADP + CDP (R00512, EC 2.7.4.25). Catalysed by CMP/dCMP kinase: E8L99_03335.
  dCMP => Deoxycytidine. dCMP + H2O <=> Deoxycytidine + Orthophosphate (R01664, EC 3.1.3.5, 3.1.3.89). Catalysed by 5'-nucleotidase: E8L99_13380; 5'/3'-nucleotidase: surE; 5'-nucleotidase: E8L99_12435.
  dCMP <=> dCDP. ATP + dCMP <=> ADP + dCDP (R01665, EC 2.7.4.25). Catalysed by CMP/dCMP kinase: E8L99_03335.
  2'-Deoxy-5-hydroxymethylcytidine-5'-diphosphate => 2'-Deoxy-5-hydroxymethylcytidine-5'-triphosphate. 2'-Deoxy-5-hydroxymethylcytidine-5'-diphosphate + ATP <=> 2'-Deoxy-5-hydroxymethylcytidine-5'-triphosphate + ADP (R00139, EC 2.7.4.6). Catalysed by nucleoside-diphosphate kinase: E8L99_15295.
  Deoxycytidine => Deoxyuridine. Deoxycytidine + H2O <=> Deoxyuridine + Ammonia (R02485, EC 3.5.4.5). Catalysed by cytidine deaminase: cdd (E8L99_04815).
  dCTP => dUTP. dCTP + H2O <=> dUTP + Ammonia (R02325, EC 3.5.4.13). Catalysed by dCTP deaminase: E8L99_11915.
  Cytidine => Uridine. Cytidine + H2O <=> Uridine + Ammonia (R01878, EC 3.5.4.5). Catalysed by cytidine deaminase: cdd.
  5-Methylcytosine => Thymine. 5-Methylcytosine + H2O <=> Thymine + Ammonia (R01411, EC 3.5.4.1). Catalysed by cytosine/creatinine deaminase: E8L99_04020, E8L99_14380.
  2',3'-Cyclic UMP => 3'-UMP. 2',3'-Cyclic UMP + H2O <=> 3'-UMP (R03538, EC 3.1.4.16). Catalysed by 2',3'-cyclic-nucleotide 2'-phosphodiesterase: E8L99_11760.
  3'-UMP => Uridine. 3'-UMP + H2O <=> Uridine + Orthophosphate (R01877, EC 3.1.3.6). Catalysed by 5'/3'-nucleotidase: surE.
  2',3'-Cyclic CMP => 3'-CMP. 2',3'-Cyclic CMP + H2O <=> 3'-CMP (R03929, EC 3.1.4.16). Catalysed by 2',3'-cyclic-nucleotide 2'-phosphodiesterase: E8L99_11760.
  3'-CMP => Cytidine. 3'-CMP + H2O <=> Cytidine + Orthophosphate (R02370, EC 3.1.3.6). Catalysed by 5'/3'-nucleotidase: surE.

Modules complete in this genome
  Pyrimidine ribonucleotide biosynthesis, UMP => UDP/UTP,CDP/CTP (M00052)
  Deoxyribonucleotide biosynthesis, ADP/GDP/CDP/UDP => dATP/dGTP/dCTP/dUTP (M00053)
  Pyrimidine deoxyribonucleotide biosynthesis, UDP => dTTP (M00938)
